Organism: Mus musculus (translated from human by orthology)
Evidence: text mining, prediction, high-throughput screens or automatic expansion of pathway diagrams; not curated as such by hand

Text-mined or predicted regulation:
- E2f4 (Transcription factor E2F4) regulates transcription of [this gene product] [HTRIdb, PAZAR, DoRothEA confidence D; PMID 17531812]
- Fos (Protein c-Fos) regulates transcription of [this gene product] [ENCODE-proximal, PAZAR, DoRothEA confidence D; PMID 20139302]
- Transcription factors without a cited paper, each regulates transcription of [this gene product]: Cebpz [ReMap, DoRothEA confidence D]; Ets1, Spi1, Tfap2c [PAZAR, DoRothEA confidence D]; Irf3 [ENCODE-proximal, ReMap, DoRothEA confidence D]; Nfya, Nfyb, Sp1 [ENCODE-proximal]

Target: Ormdl2
Identifier: Q9CQZ0
Protein name: ORM1-like protein 2